Adipocytokine signaling pathway - Mirounga leonina (Southern elephant seal)
KEGG pathway mlx04920
Organism: Mirounga leonina (Southern elephant seal) (Eukaryotes > Animals > Mammals > Carnivora)
The steps and any description are KEGG's general ones. This genome's genes are matched to them by orthology.
Class: Organismal Systems > Endocrine system

Increased adipocyte volume and number are positively correlated with leptin production, and negatively correlated with production of adiponectin. Leptin is an important regulator of energy intake and metabolic rate primarily by acting at hypothalamic nuclei. Leptin exerts its anorectic effects by modulating the levels of neuropeptides such as NPY, AGRP, and alpha-MSH. This leptin action is through the JAK kinase, STAT3 phosphorylation, and nuclear transcriptional effect. Adiponectin lowers plasma glucose and FFAs. These effects are partly accounted for by adiponectin-induced AMPK activation, which in turn stimulates skeletal muscle fatty acid oxidation and glucose uptake. Furthermore, activation of AMPK by adiponectin suppresses endogenous glucose production, concomitantly with inhibition of PEPCK and G6Pase expression. The proinflammatory cytokine TNFalpha has been implicated as a link between obesity and insulin resistance. TNFalpha interferes with early steps of insulin signaling. Several data have shown that TNFalpha inhibits IRS1 tyrosine phosphorylation by promoting its serine phosphorylation. Among the serine/threonine kinases activated by TNFalpha, JNK, mTOR and IKK have been shown to be involved in this phosphorylation.

Interactions and regulation (reference wiring, genes placed by orthology):
- TNF activates TNFRSF1A and TNFRSF1B.
- TNFRSF1A activates TRADD.
- TRADD activates TRAF2.
- TRAF2 indirectly activates MTOR, MAPK8/MAPK9/118010368 [JNK] and CHUK/IKBKB/IKBKG.
- MTOR inhibits IRS1/IRS4/117999416 [IRS3].
- CHUK/IKBKB/IKBKG phosphorylates NFKBIB group (NFKBIB, NFKBIE, 118002835 [NFKBIA], 118002880 [NFKBIA]).
- CHUK/IKBKB/IKBKG inhibits IRS1/IRS4/117999416 [IRS3] by phosphorylation.
- MAPK8/MAPK9/118010368 [JNK] inhibits IRS1/IRS4/117999416 [IRS3] by phosphorylation.
- TNFRSF1B activates TRAF2.
- NFKB1/RELA dissociates from NFKBIB group.
- NFKB1/RELA induces expression of SOCS3.
- SOCS3 inhibits IRS1/IRS4/117999416 [IRS3], LEPR and JAK2.
- LEPR activates JAK2.
- LEPR indirectly activates PPARA and STK11.
- JAK2 activates STAT3 and PTPN11/118020136 [PTPN11] by phosphorylation.
- STAT3 induces expression of SOCS3, POMC and CPT1A/CPT1B/CPT1C.
- STAT3 represses expression of PPARGC1A, AGRP and NPY.
- CPT1A/CPT1B/CPT1C is linked to ACSL1 group (ACSL1, ACSL3, ACSL4, ACSL6, ACSL5, 118005620 [ACSBG], 118005683 [ACSBG]) via Acyl-CoA.
- ACSL1 group is linked to Fatty acid (relation type not given).
- PPARA induces expression of CPT1A/CPT1B/CPT1C.
- PPARA is linked to Long-chain fatty acid (relation type not given).
- STK11 activates PRKAA2 group (PRKAA2, PRKAB2, PRKAB1, PRKAG1, PRKAG3, PRKAG2, 118006331 [PRKAA], 118006463 [PRKAA]) by phosphorylation.
- PRKAA2 group indirectly activates SLC2A4/SLC2A1.
- PRKAA2 group indirectly inhibits PCK2/PCK1 and G6PC2/G6PC1/G6PC3.
- PRKAA2 group inhibits ACACB by phosphorylation.
- ACACB is linked to CPT1A/CPT1B/CPT1C via Malonyl-CoA.
- PRKCQ activates CHUK/IKBKB/IKBKG and MAPK8/MAPK9/118010368 [JNK].
- PRKCQ is linked to Diacylglycerol (relation type not given).
- AKT1/AKT3/AKT2 is linked to N-Acylsphingosine (relation type not given).
- CD36 is linked to Fatty acid (relation type not given).
- LEP activates LEPR.
- ADIPOQ activates ADIPOR1/ADIPOR2.
- ADIPOR1/ADIPOR2 indirectly activates PPARA.
- ADIPOR1/ADIPOR2 binds APPL1.
- Calcium cation activates CAMKK2.
- CAMKK2 activates PRKAA2 group by phosphorylation.
- RXRA/RXRB/RXRG is linked to 9-cis-Retinoic acid (relation type not given).

Genes:
- CPT1B (117997727): carnitine O-palmitoyltransferase 1, muscle isoform [K19523; EC 2.3.1.21]
- CPT1C (117998266): carnitine O-palmitoyltransferase 1, brain isoform [K19524; EC 2.3.1.21]
- PPARA (117998558): peroxisome proliferator-activated receptor alpha isoform X1 [K07294]
- 117999416: insulin receptor substrate 3 [K17445]
- SLC2A4 (118000005): solute carrier family 2, facilitated glucose transporter member 4 isoform X1 [K07191]
- PRKAB2 (118000245): 5'-AMP-activated protein kinase subunit beta-2 isoform X1 [K07199]
- NFKBIE (118000886): NF-kappa-B inhibitor epsilon [K05872]
- RXRB (118001622): retinoic acid receptor RXR-beta isoform X1 [K08525]
- AKT1 (118002024): RAC-alpha serine/threonine-protein kinase [K04456; EC 2.7.11.1]
- 118002835: NF-kappa-B inhibitor alpha [K04734]
- 118002880: NF-kappa-B inhibitor alpha [K04734]
- PCK2 (118003117): phosphoenolpyruvate carboxykinase [GTP], mitochondrial [K01596; EC 4.1.1.32]
- 118005620: long-chain-fatty-acid---CoA ligase [K15013; EC 6.2.1.3]
- 118005683: long-chain-fatty-acid---CoA ligase [K15013; EC 6.2.1.3]
- APPL1 (118005760): DCC-interacting protein 13-alpha [K08733]
- STK11 (118005809): serine/threonine-protein kinase STK11 [K07298; EC 2.7.11.1]
- 118006331: 5'-AMP-activated protein kinase catalytic subunit alpha-1 isoform X1 [K07198; EC 2.7.11.31]
- 118006463: 5'-AMP-activated protein kinase catalytic subunit alpha-1 isoform X1 [K07198; EC 2.7.11.31]
- ADIPOQ (118006925): adiponectin [K07296]
- POMC (118007404): pro-opiomelanocortin [K05228]
- PRKAG1 (118008887): 5'-AMP-activated protein kinase subunit gamma-1 isoform X1 [K07200]
- IKBKB (118009921): inhibitor of nuclear factor kappa-B kinase subunit beta isoform X1 [K07209; EC 2.7.11.10]
- ACSL1 (118010070): long-chain-fatty-acid--CoA ligase 1 isoform X1 [K01897; EC 6.2.1.3]
- 118010368: mitogen-activated protein kinase 10 isoform X1 [K04440; EC 2.7.11.24]
- PPARGC1A (118010659): peroxisome proliferator-activated receptor gamma coactivator 1-alpha isoform X1 [K07202]
- IRS4 (118010742): insulin receptor substrate 4 [K17446]
- G6PC2 (118011813): glucose-6-phosphatase 2 [K01084; EC 3.1.3.9]
- IRS1 (118011983): insulin receptor substrate 1 [K16172]
- ACSL3 (118012000): long-chain-fatty-acid--CoA ligase 3 isoform X1 [K01897; EC 6.2.1.3]
- ACSL4 (118012021): long-chain-fatty-acid--CoA ligase 4 isoform X1 [K01897; EC 6.2.1.3]
- PRKAG3 (118012033): 5'-AMP-activated protein kinase subunit gamma-3 isoform X1 [K07200]
- RXRG (118014046): retinoic acid receptor RXR-gamma isoform X1 [K08526]
- ADIPOR1 (118014186): adiponectin receptor protein 1 [K07297]
- IKBKG (118014480): NF-kappa-B essential modulator isoform X1 [K07210]
- AKT3 (118014553): RAC-gamma serine/threonine-protein kinase isoform X1 [K04456; EC 2.7.11.1]
- RELA (118016059): transcription factor p65 [K04735]
- CPT1A (118016158): carnitine O-palmitoyltransferase 1, liver isoform [K08765; EC 2.3.1.21]
- ACSL6 (118016612): long-chain-fatty-acid--CoA ligase 6 isoform X1 [K01897; EC 6.2.1.3]
- TRAF2 (118017503): TNF receptor-associated factor 2 [K03173; EC 2.3.2.27]
- RXRA (118017535): retinoic acid receptor RXR-alpha isoform X1 [K08524]
- CAMKK2 (118018448): calcium/calmodulin-dependent protein kinase kinase 2 isoform X1 [K07359; EC 2.7.11.17]
- PTPN11 (118018488): tyrosine-protein phosphatase non-receptor type 11 isoform X1 [K07293; EC 3.1.3.48]
- PRKAB1 (118018532): 5'-AMP-activated protein kinase subunit beta-1 [K07199]
- ACACB (118018582): acetyl-CoA carboxylase 2 isoform X1 [K01946; EC 6.4.1.2, 6.3.4.14, 2.1.3.15]
- LEPR (118019308): leptin receptor isoform X1 [K05062]
- PRKAA2 (118019366): 5'-AMP-activated protein kinase catalytic subunit alpha-2 isoform X1 [K07198; EC 2.7.11.31]
- SLC2A1 (118019532): solute carrier family 2, facilitated glucose transporter member 1 [K07299]
- TNFRSF1B (118019994): tumor necrosis factor receptor superfamily member 1B isoform X1 [K05141]
- MTOR (118020008): serine/threonine-protein kinase mTOR isoform X1 [K07203; EC 2.7.11.1]
- 118020136: tyrosine-protein phosphatase non-receptor type 11-like isoform X1 [K07293; EC 3.1.3.48]
- CD36 (118020682): platelet glycoprotein 4 [K06259]
- LEP (118021052): leptin isoform X1 [K05424]
- NPY (118021355): pro-neuropeptide Y [K05232]
- PRKCQ (118021606): protein kinase C theta type [K18052; EC 2.7.11.13]
- AKT2 (118022658): RAC-beta serine/threonine-protein kinase isoform X1 [K04456; EC 2.7.11.1]
- NFKBIB (118022683): NF-kappa-B inhibitor beta [K02581]
- MAPK8 (118022776): mitogen-activated protein kinase 8 isoform X1 [K04440; EC 2.7.11.24]
- AGRP (118023672): agouti-related protein [K05231]
- TRADD (118023691): tumor necrosis factor receptor type 1-associated DEATH domain protein isoform X1 [K03171]
- PCK1 (118023997): phosphoenolpyruvate carboxykinase, cytosolic [GTP] isoform X1 [K01596; EC 4.1.1.32]
- SOCS3 (118024211): suppressor of cytokine signaling 3 [K04696]
- CHUK (118024839): inhibitor of nuclear factor kappa-B kinase subunit alpha isoform X1 [K04467; EC 2.7.11.10]
- STAT3 (118024910): signal transducer and activator of transcription 3 isoform X1 [K04692]
- G6PC1 (118024941): glucose-6-phosphatase [K01084; EC 3.1.3.9]
- G6PC3 (118024966): glucose-6-phosphatase 3 isoform X1 [K01084; EC 3.1.3.9]
- TNFRSF1A (118025746): tumor necrosis factor receptor superfamily member 1A isoform X1 [K03158]
- ADIPOR2 (118025805): adiponectin receptor protein 2 [K07297]
- ACSL5 (118026236): long-chain-fatty-acid--CoA ligase 5 isoform X1 [K01897; EC 6.2.1.3]
- JAK2 (118026348): tyrosine-protein kinase JAK2 isoform X1 [K04447; EC 2.7.10.2]
- MAPK9 (118026506): mitogen-activated protein kinase 9 isoform X1 [K04440; EC 2.7.11.24]
- PRKAG2 (118026822): 5'-AMP-activated protein kinase subunit gamma-2 isoform X1 [K07200]
- NFKB1 (118027047): nuclear factor NF-kappa-B p105 subunit isoform X1 [K02580]
- TNF (118027255): tumor necrosis factor [K03156]

Compounds on the reference map, across all species:
Acyl-CoA; Calcium cation; Malonyl-CoA; Fatty acid; Diacylglycerol; N-Acylsphingosine; Long-chain fatty acid; 9-cis-Retinoic acid

Related pathways:
- MAPK signaling pathway; Insulin signaling pathway
